MapMan bin: Cell wall organisation > pectin > rhamnogalacturonan II
Species: Pisum sativum
Database: MapMan bin assignment (PLAZA 5.0)
Identifier: 21.3.3
Parent bin: Cell wall organisation > pectin
Child terms with annotated genes: Cell wall organisation > pectin > rhamnogalacturonan II > biosynthesis (4)

Cell wall organisation > pectin > rhamnogalacturonan II > biosynthesis (4):
Psat3g056800, Psat3g099560, Psat5g229040, Psat7g088200
